One subsystem of EMBL GEMs Starkeya novella DSM 506, a genome-scale metabolic model of Starkeya novella DSM 506: 3 reactions and 2 genes.
The model file names no subsystems; reactions are grouped by the subsystem or pathway that their identifiers have in BiGG, VMH, KEGG or MetaCyc, so a group may be only a fragment of its pathway.

1. Decaprenyl synthase, EC 2.5.1.91
   Farnesyl diphosphate + 7 Isopentenyl diphosphate → 7 Diphosphate + All trans Decaprenyl diphosphate  (cytosol)
   Genes: WP_013166642.1

2. Undecaprenyl-diphosphate synthase
   Isopentenyl diphosphate + All trans Decaprenyl diphosphate → Diphosphate + Undecaprenyl diphosphate  (cytosol)
   Genes: WP_013166642.1

3. 2C-methyl-D-erythritol 2,4 cyclodiphosphate dehydratase
   2-C-methyl-D-erythritol 2,4-cyclodiphosphate + H+ → 1-hydroxy-2-methyl-2-(E)-butenyl 4-diphosphate + H2O  (cytosol)
   Genes: WP_013167615.1

Genes: WP_013166642.1, WP_013167615.1

Subsystem: Polyprenyl Metabolism